D-glycero-D-manno-heptose 7-phosphate biosynthesis in Pandoraea anapnoica

Class: Carbohydrate biosynthesis. Proteins placed by automatic annotation (unreviewed entries).

Sub-pathway: D-glycero-alpha-D-manno-heptose 7-phosphate and D-glycero-beta-D-manno-heptose 7-phosphate from sedoheptulose 7-phosphate
Step 1 of 1: D-sedoheptulose-7-phosphate isomerase (EC 5.3.1.28). Genes: gmhA (PAN31117_02107, A0A5E4ZYZ6)
  2 D-sedoheptulose 7-phosphate = D-glycero-alpha-D-manno-heptose 7-phosphate + D-glycero-beta-D-manno-heptose 7-phosphate [RHEA:27489]
